Methionine Metabolism in Deinococcus reticulitermitis CGMCC 1 10218
Subsystem of EMBL GEMs Deinococcus reticulitermitis CGMCC 1 10218, a genome-scale metabolic model of Deinococcus reticulitermitis CGMCC 1 10218. It holds 19 reactions and 17 genes.
The model file names no subsystems; reactions are grouped by the subsystem or pathway that their identifiers have in BiGG, VMH, KEGG or MetaCyc, so a group may be only a fragment of its pathway.

1. Homoserine O trans acetylase (HSERTA), EC 2.3.1.31
   Acetyl-CoA + L-Homoserine <-> Coenzyme A + O Acetyl L homoserine  (cytosol)
   Genes: WP_092263894.1 or WP_092263895.1 or WP_092264041.1

2. O acetylhomoserine  thiol  lyase (AHSERL2), EC 2.5.1.49
   Hydrogen sulfide + O Acetyl L homoserine -> Acetate + H+ + L-Homocysteine  (cytosol)
   Genes: WP_092263894.1 or WP_092264162.1 or WP_092264995.1 or WP_092265228.1

3. Adenosylhomocysteinase (AHCi), EC 3.3.1.1
   S-Adenosyl-L-homocysteine + H2O <-> Adenosine + L-Homocysteine  (cytosol)

4. Homocysteine S-methyltransferase (HCYSMT), EC 2.1.1.10
   S-Adenosyl-L-methionine + L-Homocysteine -> S-Adenosyl-L-homocysteine + H+ + L-Methionine  (cytosol)
   Genes: WP_092264057.1

5. S-adenosylhomocysteine nucleosidase (AHCYSNS), EC 3.2.2.9
   S-Adenosyl-L-homocysteine + H2O -> Adenine + S-Ribosyl-L-homocysteine  (cytosol)
   Genes: WP_092265149.1

6. S-ribosylhomocysteine cleavage enzyme (RHCCE), EC 4.4.1.21
   S-Ribosyl-L-homocysteine -> 4,5-dihydroxy-2,3-pentanedione + L-Homocysteine  (cytosol)
   Genes: WP_092264577.1

7. 4,5-dihydroxy-2,3-pentanedione cyclization (spontaneous) (DHPTDCs)
   4,5-dihydroxy-2,3-pentanedione -> H2O + 4-hydroxy-5-methyl-3(2H)-furanone  (cytosol)
   Genes: none (spontaneous)

8. Methionine synthase (METS), EC 2.1.1.13
   5-Methyltetrahydrofolate + L-Homocysteine -> H+ + L-Methionine + 5,6,7,8-Tetrahydrofolate  (cytosol)
   Genes: WP_092265097.1

9. Methionine adenosyltransferase (METAT), EC 2.5.1.6
   ATP + H2O + L-Methionine -> S-Adenosyl-L-methionine + Phosphate + Diphosphate  (cytosol)
   Genes: WP_092265468.1

10. Methionine g lyase (METGL), EC 4.4.1.11
   H2O + L-Methionine -> 2-Oxobutanoate + Ammonium + Methanethiol  (cytosol)
   Genes: WP_092264162.1

11. Methionine oxidation (spontaneous) (METOX1s)
   Hydrogen peroxide + L-Methionine -> H2O + L-Methionine Sulfoxide  (cytosol)
   Genes: none (spontaneous)

12. L-methionine-S-oxide reductase (METSOXR1), EC 1.8.4.14
   L-Methionine Sulfoxide + Reduced thioredoxin -> H2O + L-Methionine + Oxidized thioredoxin  (cytosol)
   Genes: WP_092262674.1 or WP_092263747.1 or (WP_092263747.1 and WP_092264187.1) or (WP_092263747.1 and WP_092264723.1) or (WP_092263747.1 and WP_092265258.1)

13. Methionine oxidation 2 (spontaneous) (METOX2s)
   Hydrogen peroxide + L-Methionine -> H2O + L-methionine-R-sulfoxide  (cytosol)
   Genes: none (spontaneous)

14. L-methionine-R-sulfoxide reductase (METSOXR2), EC 1.8.4.14
   L-methionine-R-sulfoxide + Reduced thioredoxin -> H2O + L-Methionine + Oxidized thioredoxin  (cytosol)
   Genes: WP_092262674.1

15. METS (METS_1), EC 2.1.1.13
   5-Methyltetrahydrofolate + L-Homocysteine -> L-Methionine + 5,6,7,8-Tetrahydrofolate  (cytosol)
   Genes: WP_092265097.1

16. Homoserine O-succinyltransferase (HSST), EC 2.3.1.46
   L-Homoserine + Succinyl-CoA -> Coenzyme A + O-Succinyl-L-homoserine  (cytosol)

17. O-succinylhomoserine lyase (L-cysteine) (SHSL1), EC 2.5.1.48
   L-Cysteine + O-Succinyl-L-homoserine -> L-Cystathionine + H+ + Succinate  (cytosol)
   Genes: WP_092264995.1

18. Cystathionine b-lyase (CYSTL), EC 4.4.1.8
   L-Cystathionine + H2O -> L-Homocysteine + Ammonium + Pyruvate  (cytosol)
   Genes: WP_092263894.1 or WP_092264995.1 or WP_092265150.1

19. O-succinylhomoserine lyase (H2S) (SHSL2r), EC 2.5.1.48
   Hydrogen sulfide + O-Succinyl-L-homoserine -> H+ + L-Homocysteine + Succinate  (cytosol)
   Genes: WP_092263894.1